N(7)-methylguanine-tRNA biosynthesis in Fructilactobacillus fructivorans

Class: tRNA modification. Proteins placed by automatic annotation (unreviewed entries).

Member: tRNA (guanine(46)-N(7))-methyltransferase (EC 2.1.1.33). Genes: trmB (LfDm3_0497, A0A0C1PMW3)
  guanosine(46) in tRNA + S-adenosyl-L-methionine = N(7)-methylguanosine(46) in tRNA + S-adenosyl-L-homocysteine [RHEA:42708]
